MapMan bin: Lipid metabolism > lipid degradation
Species: Gossypium hirsutum
Database: MapMan bin assignment (PLAZA 5.0)
Identifier: 5.7
Parent bin: Lipid metabolism
Child terms with annotated genes: Lipid metabolism > lipid degradation > triacylglycerol lipase activities (56); Lipid metabolism > lipid degradation > phospholipase activities (158); Lipid metabolism > lipid degradation > fatty acid degradation (112); Lipid metabolism > lipid degradation > glycerol metabolism (12); Lipid metabolism > lipid degradation > sphingolipid degradation (32)

Lipid metabolism > lipid degradation > triacylglycerol lipase activities (56):
Gohir.D08G085700, Gohir.A03G147500, Gohir.A07G168400, Gohir.D02G091200, Gohir.D08G010200, Gohir.A11G046900, Gohir.D11G050400, Gohir.D06G129500, Gohir.A11G192800, Gohir.A09G076040, Gohir.D07G174700, Gohir.A05G261800, Gohir.D11G050200, Gohir.D10G218800, Gohir.D11G050300, Gohir.D13G002600, Gohir.A10G049800, Gohir.A08G117850, Gohir.D07G194600, Gohir.A13G002700, Gohir.A06G177500, Gohir.A11G114500, Gohir.D01G000700, Gohir.D11G050100, Gohir.A06G124800,
Gohir.D05G264000, Gohir.A12G021700, Gohir.A08G000149, Gohir.D11G050250, Gohir.A03G077412, Gohir.D02G170700, Gohir.A11G046700, Gohir.D10G050450, Gohir.D12G052600, Gohir.A07G187800, Gohir.D11G119600, Gohir.A10G210400, Gohir.A10G159200, Gohir.D07G174600, Gohir.D11G159350, Gohir.A11G046933, Gohir.D06G173500, Gohir.D10G218700, Gohir.D10G084250, Gohir.A11G046600, Gohir.A10G210500, Gohir.A08G076200, Gohir.A09G035000, Gohir.A01G001000, Gohir.A11G046800,
Gohir.D11G050000, Gohir.D12G022200, Gohir.A12G054000, Gohir.D11G199500, Gohir.A11G046966, Gohir.D09G035900

Lipid metabolism > lipid degradation > phospholipase activities (158):
Gohir.A11G027800, Gohir.A02G159933, Gohir.D10G173400, Gohir.D11G088400, Gohir.A05G168700, Gohir.A05G412700, Gohir.D03G166800, Gohir.D12G106400, Gohir.A10G014100, Gohir.A11G190900, Gohir.D05G158900, Gohir.A01G033100, Gohir.A11G036600, Gohir.D12G100000, Gohir.D13G199800, Gohir.A09G069400, Gohir.D13G096400, Gohir.A12G213900, Gohir.D10G214400, Gohir.D05G056800, Gohir.D11G235600, Gohir.A05G201050, Gohir.D05G002000, Gohir.D11G128200, Gohir.A10G135600,
Gohir.D05G204000, Gohir.D06G192400, Gohir.D03G116700, Gohir.A02G087700, Gohir.A10G167300, Gohir.D12G004500, Gohir.D01G095200, Gohir.A02G174700, Gohir.D10G193150, Gohir.A08G177600, Gohir.A03G051000, Gohir.A09G210700, Gohir.A06G016650, Gohir.D02G014200, Gohir.A08G118900, Gohir.D10G076900, Gohir.D05G158800, Gohir.D10G014100, Gohir.D08G067500, Gohir.A13G083200, Gohir.A11G110400, Gohir.D02G102700, Gohir.A05G156050, Gohir.A05G200800, Gohir.D12G100100,
Gohir.D05G255660, Gohir.D05G203900, Gohir.D04G003300, Gohir.A05G145800, Gohir.D08G139600, Gohir.A10G031100, Gohir.A08G166300, Gohir.D07G123800, Gohir.A10G074400, Gohir.A12G004900, Gohir.D09G204100, Gohir.A02G051300, Gohir.D05G171900, Gohir.D05G257000, Gohir.D08G204100, Gohir.D08G058900, Gohir.D10G045500, Gohir.A10G044300, Gohir.A11G122900, Gohir.D02G092500, Gohir.D05G030100, Gohir.D10G095700, Gohir.A08G015800, Gohir.D05G255640, Gohir.A09G069300,
Gohir.A10G154300, Gohir.A10G044400, Gohir.A03G077800, Gohir.A13G194000, Gohir.A03G050900, Gohir.D11G197700, Gohir.A02G013400, Gohir.A07G050500, Gohir.D05G204200, Gohir.A12G103150, Gohir.A09G113300, Gohir.A05G156100, Gohir.A08G186000, Gohir.D11G101100, Gohir.D10G111700, Gohir.A11G084300, Gohir.D12G058300, Gohir.A12G097200, Gohir.A01G108800, Gohir.A03G005700, Gohir.D11G115500, Gohir.D05G113600, Gohir.A11G046400, Gohir.D10G031900, Gohir.D12G114900,
Gohir.D07G055000, Gohir.D10G031800, Gohir.D08G185200, Gohir.A11G270400, Gohir.D01G023499, Gohir.A05G255500, Gohir.A05G201100, Gohir.D11G049800, Gohir.A05G054200, Gohir.A10G031000, Gohir.A06G016700, Gohir.D03G005200, Gohir.D09G069300, Gohir.A03G077900, Gohir.D06G153100, Gohir.D10G045600, Gohir.D05G204100, Gohir.A05G113100, Gohir.D11G280550, Gohir.A05G200700, Gohir.A07G119600, Gohir.A12G111600, Gohir.A05G001700, Gohir.D07G031900, Gohir.A12G058400,
Gohir.D06G014800, Gohir.A11G096400, Gohir.D02G092600, Gohir.D11G132900, Gohir.D05G148200, Gohir.D12G026900, Gohir.A12G097100, Gohir.A02G115700, Gohir.D11G039900, Gohir.A10G206300, Gohir.D03G020600, Gohir.D06G014750, Gohir.A05G200901, Gohir.D08G196000, Gohir.A08G048900, Gohir.A11G127500, Gohir.A05G201000, Gohir.A05G028500, Gohir.D11G027000, Gohir.A10G186000, Gohir.A06G147300, Gohir.D05G204150, Gohir.A07G027800, Gohir.A05G253700, Gohir.A08G058300,
Gohir.D03G020300, Gohir.A06G185800, Gohir.D12G216500, Gohir.D09G069200, Gohir.D08G026050, Gohir.D02G056200, Gohir.D09G110000, Gohir.D10G131000

Lipid metabolism > lipid degradation > fatty acid degradation (112):
- Gohir.D04G069701
- Gohir.D03G005600
- Gohir.A08G232000
- Gohir.A10G170500
- Gohir.D02G058000
- Gohir.A08G241700
- Gohir.A02G051000
- Gohir.A13G153400
- Gohir.A09G173900
- Gohir.D10G102900
- Gohir.A04G098000
- Gohir.D09G064000
- Gohir.A13G085701
- Gohir.D01G022600
- Gohir.A02G053400
- Gohir.D01G021300
- Gohir.A02G147700
- Gohir.A11G135901
- Gohir.A12G047600
- Gohir.A05G361000
- Gohir.A09G166000
- Gohir.A01G024600
- Gohir.A01G179300
- Gohir.D08G252400
- Gohir.A01G023400
- Gohir.A10G121400
- Gohir.D05G371642
- Gohir.A05G301200
- Gohir.A02G174200
- Gohir.A05G360800
- Gohir.D01G021400
- Gohir.A11G200400
- Gohir.A03G108500
- Gohir.D12G160300
- Gohir.D02G055900
- Gohir.A05G307300
- Gohir.D10G177600
- Gohir.A05G255200
- Gohir.1Z049337
- Gohir.D05G256800
- Gohir.A04G014733
- Gohir.D02G118150
- Gohir.D05G371201
- Gohir.A02G053300
- Gohir.D11G063800
- Gohir.A04G050800
- Gohir.D04G086201
- Gohir.A13G093600
- Gohir.D04G137800
- Gohir.D06G062700
- Gohir.D04G053200
- Gohir.D07G057400
- Gohir.D02G134400
- Gohir.A01G019900
- Gohir.A04G098100
- Gohir.A11G059700
- Gohir.D05G307600
- Gohir.D07G161900
- Gohir.D13G158000
- Gohir.D11G311400
- Gohir.A01G024700
- Gohir.D01G170100
- Gohir.D12G144200
- Gohir.D11G142300
- Gohir.A12G139700
- Gohir.D09G061900
- Gohir.D13G087500
- Gohir.D01G018500
- Gohir.A03G153650
- Gohir.D10G171700
- Gohir.A07G005250
- Gohir.A10G085600
- Gohir.A09G055700
- Gohir.D02G058100
- Gohir.A10G165600
- Gohir.D03G032700
- Gohir.D12G046300
- Gohir.1Z049546
- Gohir.D02G044000
- Gohir.D04G137850
- Gohir.1Z049361
- Gohir.D10G144700
- Gohir.A09G062900
- Gohir.A11G295500
- Gohir.A02G053200
- Gohir.A09G065000
- Gohir.D08G262500
- Gohir.D02G043950
- Gohir.A12G058700
- Gohir.D02G133800
- Gohir.D07G006800
- Gohir.A12G157500
- Gohir.A02G037201
- Gohir.D11G223300
- Gohir.A07G053000
- Gohir.A04G014600
- Gohir.A04G098050
- Gohir.D09G161600
- Gohir.D09G170900
- Gohir.A01G019800
- Gohir.D04G137825
- Gohir.A03G109600
- Gohir.D05G300900
- Gohir.D02G176600
- Gohir.D09G054600
- Gohir.D05G371800
- Gohir.D01G022800
- Gohir.D01G018400
- Gohir.1Z049317
- Gohir.D12G058700
- Gohir.A07G155500
- Gohir.A06G064100

Lipid metabolism > lipid degradation > glycerol metabolism (12):
- Gohir.A09G121200
- Gohir.A05G411300
- Gohir.D06G120000
- Gohir.D04G004700
- Gohir.A05G004700
- Gohir.D09G117300
- Gohir.A06G115200
- Gohir.A06G168100
- Gohir.D05G005600
- Gohir.A06G158400
- Gohir.D06G175500
- Gohir.D06G164300

Lipid metabolism > lipid degradation > sphingolipid degradation (32):
- Gohir.A01G153900
- Gohir.A01G224700
- Gohir.A02G020407
- Gohir.A03G048000
- Gohir.A05G090900
- Gohir.A05G165100
- Gohir.A05G181100
- Gohir.A06G205800
- Gohir.A09G203900
- Gohir.A09G206000
- Gohir.A10G020600
- Gohir.A10G040600
- Gohir.A10G122500
- Gohir.A10G126300
- Gohir.A12G045400
- Gohir.A13G116100
- Gohir.D01G100300
- Gohir.D01G214300
- Gohir.D02G024400
- Gohir.D03G119000
- Gohir.D05G091900
- Gohir.D05G168100
- Gohir.D05G184100
- Gohir.D06G215700
- Gohir.D09G197700
- Gohir.D09G199600
- Gohir.D10G021400
- Gohir.D10G041400
- Gohir.D10G140400
- Gohir.D10G143500
- Gohir.D12G044400
- Gohir.D13G119400
